Virion - Ebolavirus, Lyssavirus and Morbillivirus - Sinocyclocheilus anshuiensis
KEGG pathway sanh03265
Organism: Sinocyclocheilus anshuiensis (Eukaryotes > Animals > Fishes > Cypriniformes)
Genes are placed on KEGG's reference pathway by orthology. The organism may not use every step.
Class: Genetic Information Processing > Information processing in viruses

Genes
  ngfra (107661207): tumor necrosis factor receptor superfamily member 16-like [K02583]
  107673039: tumor necrosis factor receptor superfamily member 16-like [K02583]
  chrna1 (107677588): acetylcholine receptor subunit alpha [K04803]
  107654426: neural cell adhesion molecule 2-like [K06491]
  ncam2b (107673712): neural cell adhesion molecule 2-like [K06491]
  107681081: neural cell adhesion molecule 1-like isoform X1 [K06491]
  107695459: neural cell adhesion molecule 2-like [K06491]
  ncam2a (107698913): neural cell adhesion molecule 2-like isoform X1 [K06491]
  107699886: neural cell adhesion molecule 1-like [K06491]
  107701393: neural cell adhesion molecule 1-like [K06491]
  107703517: neural cell adhesion molecule 1-like isoform X1 [K06491]
  107703688: C-type lectin domain family 4 member L/M [K06563]
  nectin4a (107679292): nectin-4-like isoform X1 [K06593]
  107696495: nectin-4-like [K06593]
